One subsystem of EMBL GEMs Moraxella osloensis CCUG 350, a genome-scale metabolic model of Moraxella osloensis CCUG 350: 8 reactions and 5 genes.
The model file names no subsystems; reactions are grouped by the subsystem or pathway that their identifiers have in BiGG, VMH, KEGG or MetaCyc, so a group may be only a fragment of its pathway.

1. D Lysine2 oxoglutarate aminotransferase
   2-Oxoglutarate + D-Lysine ⇌ D-Glutamate + 6-Amino-2-oxohexanoate  (cytosol)
   Genes: AXE82_RS01510

2. D Lysinepyruvate aminotransferase
   Pyruvate + D-Lysine ⇌ D-Alanine + 6-Amino-2-oxohexanoate  (cytosol)
   Genes: AXE82_RS01510

3. Lysine oxygenase, EC 1.13.12.2
   L-Lysine + O2 → CO2 + H+ + H2O + 5-Aminopentanamide  (cytosol)

4. APENTAMAH, EC 3.5.1.30
   H2O + 5-Aminopentanamide → 5-Aminopentanoate + Ammonia  (cytosol)

5. 5-aminopentanoate:2-oxoglutarate aminotransferase, EC 2.6.1.48
   2-Oxoglutarate + 5-Aminopentanoate ⇌ L-Glutamate + 5-Oxopentanoate  (cytosol)
   Genes: AXE82_RS11580

6. Glutarate-semialdehyde:NAD+ oxidoreductase, EC 1.2.1.20
   H2O + NAD+ + 5-Oxopentanoate → 2 H+ + NADH + Glutarate  (cytosol)
   Genes: AXE82_RS10760 or AXE82_RS10615

7. Glutaryl-CoA synthetase, EC 6.2.1.6
   ATP + CoA + Glutarate → ADP + Phosphate + Glutaryl-CoA  (cytosol)
   Genes: sucD

8. Glutaryl-CoA dehydrogenase (citosol), EC 1.3.99.7
   FAD + H+ + Glutaryl-CoA → Crotonoyl-CoA + CO2 + FADH2  (cytosol)

Genes: AXE82_RS11580, AXE82_RS01510, sucD, AXE82_RS10760, AXE82_RS10615

Subsystem: Lysine metabolism